A KEGG organism pathway
Organism: Winslowiella toletana (Prokaryotes > Bacteria > Enterobacteria > Winslowiella)
Derived from the reference map by orthology, which does not show that the pathway is active here.

## Genes
- rpoB (RIN69_20975): DNA-directed RNA polymerase subunit beta [K03043; EC 2.7.7.6]
- rpoC (RIN69_20970): DNA-directed RNA polymerase subunit beta' [K03046; EC 2.7.7.6]
- rpoA (RIN69_02055): DNA-directed RNA polymerase subunit alpha [K03040; EC 2.7.7.6]
- rpoZ (RIN69_21975): DNA-directed RNA polymerase subunit omega [K03060; EC 2.7.7.6]

The pathway described above: RNA polymerase - Winslowiella toletana
KEGG pathway eto03020
Class: Genetic Information Processing > Transcription
